Organism: Zoysia pacifica
Source: PlantRegMap (part 1 of 13)

Genes with the motif in their promoter (10927):
Zpz_sc00001.1.g00060.1.es.mkhc, Zpz_sc00001.1.g00080.1.am.mk, Zpz_sc00001.1.g00170.1.am.mkhc, Zpz_sc00001.1.g00200.1.am.mk, Zpz_sc00001.1.g00210.1.sm.mkhc, Zpz_sc00001.1.g00220.1.sm.mk, Zpz_sc00001.1.g00240.1.am.mkhc, Zpz_sc00001.1.g00360.1.am.mk, Zpz_sc00001.1.g00370.1.am.mk, Zpz_sc00001.1.g00410.1.am.mkhc, Zpz_sc00001.1.g00480.1.sm.mk, Zpz_sc00001.1.g00490.1.sm.mkhc, Zpz_sc00001.1.g00510.1.sm.mkhc, Zpz_sc00001.1.g00520.1.sm.mk, Zpz_sc00001.1.g00530.1.sm.mkhc, Zpz_sc00001.1.g00580.1.sm.mk, Zpz_sc00001.1.g00590.1.sm.mk, Zpz_sc00001.1.g00630.1.am.mk, Zpz_sc00001.1.g00650.1.sm.mkhc, Zpz_sc00001.1.g00670.1.sm.mkhc, Zpz_sc00001.1.g00720.1.am.mkhc, Zpz_sc00001.1.g00760.1.sm.mkhc, Zpz_sc00001.1.g00820.1.sm.mk, Zpz_sc00001.1.g00870.1.sm.mkhc, Zpz_sc00001.1.g00980.1.sm.mk,
Zpz_sc00001.1.g00990.1.sm.mkhc, Zpz_sc00001.1.g01000.1.am.mk, Zpz_sc00001.1.g01010.1.am.mk, Zpz_sc00001.1.g01020.1.sm.mkhc, Zpz_sc00001.1.g01060.1.sm.mkhc, Zpz_sc00001.1.g01160.1.sm.mkhc, Zpz_sc00001.1.g01200.1.am.mk, Zpz_sc00001.1.g01230.1.sm.mkhc, Zpz_sc00001.1.g01260.1.sm.mk, Zpz_sc00001.1.g01400.1.am.mk, Zpz_sc00001.1.g01410.1.am.mkhc, Zpz_sc00001.1.g01420.1.sm.mkhc, Zpz_sc00001.1.g01550.1.am.mk, Zpz_sc00001.1.g01570.1.am.mk, Zpz_sc00001.1.g01620.1.am.mk, Zpz_sc00001.1.g01630.1.sm.mk, Zpz_sc00001.1.g01750.1.sm.mkhc, Zpz_sc00001.1.g01770.1.sm.mkhc, Zpz_sc00001.1.g01780.1.sm.mkhc, Zpz_sc00001.1.g01800.1.am.mk, Zpz_sc00001.1.g01810.1.sm.mk, Zpz_sc00001.1.g01830.1.sm.mkhc, Zpz_sc00001.1.g01910.1.sm.mkhc, Zpz_sc00001.1.g01930.1.am.mk, Zpz_sc00001.1.g02000.1.am.mk,
Zpz_sc00001.1.g02010.1.sm.mkhc, Zpz_sc00001.1.g02050.1.sm.mkhc, Zpz_sc00001.1.g02130.1.am.mk, Zpz_sc00001.1.g02160.1.sm.mkhc, Zpz_sc00001.1.g02240.1.sm.mk, Zpz_sc00001.1.g02250.1.sm.mk, Zpz_sc00001.1.g02270.1.sm.mk, Zpz_sc00001.1.g02280.1.sm.mkhc, Zpz_sc00001.1.g02300.1.am.mk, Zpz_sc00001.1.g02330.1.sm.mk, Zpz_sc00001.1.g02400.1.sm.mk, Zpz_sc00001.1.g02480.1.am.mk, Zpz_sc00001.1.g02550.1.sm.mkhc, Zpz_sc00001.1.g02560.1.am.mkhc, Zpz_sc00001.1.g02600.1.sm.mk, Zpz_sc00001.1.g02610.1.am.mk, Zpz_sc00001.1.g02630.1.sm.mk, Zpz_sc00001.1.g02650.1.sm.mkhc, Zpz_sc00001.1.g02690.1.sm.mk, Zpz_sc00001.1.g02770.1.am.mk, Zpz_sc00001.1.g02810.1.sm.mk, Zpz_sc00001.1.g02930.1.sm.mk, Zpz_sc00001.1.g02970.1.sm.mkhc, Zpz_sc00001.1.g02990.1.sm.mkhc, Zpz_sc00001.1.g03010.1.sm.mkhc,
Zpz_sc00001.1.g03050.1.am.mk, Zpz_sc00001.1.g03060.1.am.mk, Zpz_sc00001.1.g03210.1.sm.mkhc, Zpz_sc00001.1.g03270.1.sm.mkhc, Zpz_sc00001.1.g03350.1.sm.mk, Zpz_sc00001.1.g03360.1.am.mk, Zpz_sc00002.1.g00150.1.am.mk, Zpz_sc00002.1.g00220.1.sm.mk, Zpz_sc00002.1.g00230.1.sm.mkhc, Zpz_sc00002.1.g00330.1.sm.mk, Zpz_sc00002.1.g00420.1.am.mk, Zpz_sc00002.1.g00430.1.am.mk, Zpz_sc00002.1.g00560.1.am.mkhc, Zpz_sc00002.1.g00600.1.sm.mk, Zpz_sc00002.1.g00690.1.sm.mkhc, Zpz_sc00002.1.g00730.1.am.mk, Zpz_sc00002.1.g00740.1.am.mk, Zpz_sc00002.1.g00760.1.am.mk, Zpz_sc00002.1.g00770.1.am.mk, Zpz_sc00002.1.g00780.1.sm.mkhc, Zpz_sc00002.1.g00810.1.sm.mkhc, Zpz_sc00002.1.g00960.1.sm.mk, Zpz_sc00002.1.g00980.1.sm.mk, Zpz_sc00002.1.g01050.1.sm.mk, Zpz_sc00002.1.g01080.1.sm.mkhc,
Zpz_sc00002.1.g01110.1.am.mk, Zpz_sc00002.1.g01120.1.sm.mkhc, Zpz_sc00002.1.g01170.1.am.mk, Zpz_sc00002.1.g01210.1.am.mk, Zpz_sc00002.1.g01220.1.sm.mk, Zpz_sc00002.1.g01380.1.am.mk, Zpz_sc00002.1.g01390.1.am.mk, Zpz_sc00002.1.g01440.1.am.mk, Zpz_sc00002.1.g01540.1.am.mk, Zpz_sc00002.1.g01590.1.sm.mkhc, Zpz_sc00002.1.g01670.1.sm.mkhc, Zpz_sc00002.1.g01710.1.am.mk, Zpz_sc00002.1.g01780.1.sm.mk, Zpz_sc00003.1.g00020.1.sm.mk, Zpz_sc00003.1.g00090.1.am.mk, Zpz_sc00003.1.g00100.1.sm.mkhc, Zpz_sc00003.1.g00120.1.sm.mkhc, Zpz_sc00003.1.g00140.1.am.mk, Zpz_sc00003.1.g00190.1.am.mk, Zpz_sc00003.1.g00250.1.sm.mk, Zpz_sc00003.1.g00320.1.sm.mkhc, Zpz_sc00003.1.g00330.1.sm.mk, Zpz_sc00003.1.g00380.1.am.mkhc, Zpz_sc00003.1.g00410.1.am.mk, Zpz_sc00003.1.g00500.1.sm.mkhc,
Zpz_sc00003.1.g00590.1.sm.mk, Zpz_sc00003.1.g00770.1.am.mk, Zpz_sc00003.1.g00850.1.am.mk, Zpz_sc00003.1.g01110.1.am.mkhc, Zpz_sc00003.1.g01120.1.sm.mkhc, Zpz_sc00003.1.g01180.1.am.mk, Zpz_sc00003.1.g01190.1.am.mk, Zpz_sc00003.1.g01200.1.sm.mkhc, Zpz_sc00003.1.g01230.1.am.mkhc, Zpz_sc00003.1.g01250.1.sm.mkhc, Zpz_sc00003.1.g01260.1.sm.mk, Zpz_sc00003.1.g01360.1.sm.mkhc, Zpz_sc00003.1.g01400.1.sm.mkhc, Zpz_sc00003.1.g01490.1.sm.mk, Zpz_sc00003.1.g01570.1.sm.mk, Zpz_sc00003.1.g01680.1.sm.mkhc, Zpz_sc00003.1.g01830.1.sm.mkhc, Zpz_sc00003.1.g01880.1.am.mk, Zpz_sc00003.1.g01890.1.sm.mk, Zpz_sc00003.1.g01900.1.am.mk, Zpz_sc00003.1.g01960.1.sm.mk, Zpz_sc00003.1.g01970.1.sm.mkhc, Zpz_sc00003.1.g02030.1.sm.mkhc, Zpz_sc00003.1.g02040.1.sm.mkhc, Zpz_sc00003.1.g02050.1.sm.mk,
Zpz_sc00003.1.g02100.1.sm.mkhc, Zpz_sc00003.1.g02120.1.am.mk, Zpz_sc00003.1.g02170.1.am.mk, Zpz_sc00003.1.g02180.1.am.mk, Zpz_sc00004.1.g00020.1.am.mk, Zpz_sc00004.1.g00030.1.am.mk, Zpz_sc00004.1.g00070.1.am.mk, Zpz_sc00004.1.g00220.1.sm.mkhc, Zpz_sc00004.1.g00290.1.am.mk, Zpz_sc00004.1.g00400.1.sm.mkhc, Zpz_sc00004.1.g00590.1.am.mk, Zpz_sc00004.1.g00640.1.sm.mk, Zpz_sc00004.1.g00660.1.sm.mk, Zpz_sc00004.1.g00680.1.sm.mkhc, Zpz_sc00004.1.g00690.1.sm.mk, Zpz_sc00004.1.g00770.1.sm.mk, Zpz_sc00004.1.g00810.1.sm.mk, Zpz_sc00004.1.g00880.1.sm.mk, Zpz_sc00004.1.g00930.1.sm.mk, Zpz_sc00004.1.g00950.1.sm.mkhc, Zpz_sc00004.1.g00970.1.sm.mk, Zpz_sc00004.1.g01100.1.sm.mkhc, Zpz_sc00004.1.g01130.1.sm.mkhc, Zpz_sc00004.1.g01280.1.sm.mkhc, Zpz_sc00004.1.g01330.1.sm.mk,
Zpz_sc00004.1.g01350.1.am.mk, Zpz_sc00004.1.g01410.1.sm.mkhc, Zpz_sc00004.1.g01480.1.sm.mkhc, Zpz_sc00004.1.g01550.1.am.mk, Zpz_sc00004.1.g01590.1.am.mk, Zpz_sc00004.1.g01790.1.sm.mkhc, Zpz_sc00005.1.g00060.1.am.mk, Zpz_sc00005.1.g00160.1.sm.mkhc, Zpz_sc00005.1.g00210.1.sm.mkhc, Zpz_sc00005.1.g00250.1.am.mkhc, Zpz_sc00005.1.g00330.1.sm.mk, Zpz_sc00005.1.g00340.1.sm.mk, Zpz_sc00005.1.g00400.1.sm.mkhc, Zpz_sc00005.1.g00460.1.am.mk, Zpz_sc00005.1.g00560.1.am.mk, Zpz_sc00005.1.g00570.1.am.mk, Zpz_sc00005.1.g00600.1.am.mk, Zpz_sc00005.1.g00720.1.sm.mk, Zpz_sc00006.1.g00080.1.sm.mkhc, Zpz_sc00006.1.g00090.1.sm.mk, Zpz_sc00006.1.g00300.1.am.mkhc, Zpz_sc00006.1.g00310.1.am.mk, Zpz_sc00006.1.g00380.1.am.mk, Zpz_sc00006.1.g00410.1.am.mk, Zpz_sc00006.1.g00430.1.am.mk,
Zpz_sc00006.1.g00470.1.am.mkhc, Zpz_sc00006.1.g00490.1.am.mk, Zpz_sc00006.1.g00610.1.am.mk, Zpz_sc00006.1.g00630.1.sm.mk, Zpz_sc00006.1.g00650.1.sm.mkhc, Zpz_sc00007.1.g00020.1.am.mk, Zpz_sc00007.1.g00040.1.am.mkhc, Zpz_sc00007.1.g00120.1.am.mk, Zpz_sc00007.1.g00130.1.am.mk, Zpz_sc00007.1.g00140.1.am.mk, Zpz_sc00007.1.g00370.1.am.mk, Zpz_sc00007.1.g00380.1.am.mk, Zpz_sc00007.1.g00390.1.am.mk, Zpz_sc00007.1.g00440.1.am.mk, Zpz_sc00007.1.g00460.1.sm.mk, Zpz_sc00007.1.g00470.1.sm.mk, Zpz_sc00007.1.g00480.1.sm.mkhc, Zpz_sc00007.1.g00500.1.am.mk, Zpz_sc00007.1.g00540.1.sm.mkhc, Zpz_sc00007.1.g00600.1.sm.mk, Zpz_sc00007.1.g00720.1.am.mk, Zpz_sc00007.1.g00760.1.sm.mkhc, Zpz_sc00007.1.g00770.1.sm.mk, Zpz_sc00007.1.g00810.1.sm.mk, Zpz_sc00007.1.g00930.1.sm.mk,
Zpz_sc00007.1.g00970.1.sm.mk, Zpz_sc00007.1.g01110.1.am.mk, Zpz_sc00007.1.g01120.1.am.mk, Zpz_sc00007.1.g01410.1.sm.mk, Zpz_sc00007.1.g01430.1.sm.mk, Zpz_sc00007.1.g01450.1.sm.mkhc, Zpz_sc00007.1.g01490.1.sm.mkhc, Zpz_sc00007.1.g01500.1.sm.mkhc, Zpz_sc00007.1.g01510.1.sm.mkhc, Zpz_sc00007.1.g01560.1.sm.mkhc, Zpz_sc00007.1.g01580.1.sm.mk, Zpz_sc00007.1.g01590.1.sm.mk, Zpz_sc00007.1.g01640.1.sm.mkhc, Zpz_sc00007.1.g01680.1.sm.mkhc, Zpz_sc00007.1.g01730.1.sm.mkhc, Zpz_sc00007.1.g01740.1.am.mk, Zpz_sc00007.1.g01800.1.sm.mkhc, Zpz_sc00007.1.g01830.1.am.mk, Zpz_sc00008.1.g00050.1.sm.mk, Zpz_sc00008.1.g00070.1.am.mk, Zpz_sc00008.1.g00130.1.sm.mkhc, Zpz_sc00008.1.g00180.1.am.mkhc, Zpz_sc00008.1.g00360.1.am.mk, Zpz_sc00008.1.g00370.1.am.mk, Zpz_sc00008.1.g00410.1.am.mk,
Zpz_sc00008.1.g00420.1.am.mk, Zpz_sc00008.1.g00500.1.am.mk, Zpz_sc00008.1.g00770.1.sm.mkhc, Zpz_sc00008.1.g00800.1.sm.mkhc, Zpz_sc00008.1.g00810.1.am.mkhc, Zpz_sc00008.1.g00860.1.sm.mk, Zpz_sc00008.1.g00910.1.am.mk, Zpz_sc00008.1.g00950.1.am.mk, Zpz_sc00008.1.g01030.1.sm.mkhc, Zpz_sc00008.1.g01110.1.am.mkhc, Zpz_sc00008.1.g01140.1.am.mk, Zpz_sc00008.1.g01230.1.sm.mkhc, Zpz_sc00008.1.g01300.1.am.mk, Zpz_sc00008.1.g01310.1.sm.mkhc, Zpz_sc00008.1.g01430.1.sm.mkhc, Zpz_sc00008.1.g01440.1.am.mk, Zpz_sc00009.1.g00030.1.am.mk, Zpz_sc00009.1.g00050.1.sm.mkhc, Zpz_sc00009.1.g00160.1.am.mk, Zpz_sc00009.1.g00190.1.am.mk, Zpz_sc00010.1.g00330.1.am.mk, Zpz_sc00010.1.g00350.1.am.mk, Zpz_sc00010.1.g00390.1.am.mk, Zpz_sc00010.1.g00430.1.am.mkhc, Zpz_sc00010.1.g00460.1.sm.mkhc,
Zpz_sc00011.1.g00110.1.am.mkhc, Zpz_sc00011.1.g00130.1.am.mk, Zpz_sc00011.1.g00160.1.am.mk, Zpz_sc00011.1.g00270.1.am.mkhc, Zpz_sc00011.1.g00540.1.am.mk, Zpz_sc00011.1.g00580.1.sm.mk, Zpz_sc00011.1.g00600.1.am.mk, Zpz_sc00011.1.g00640.1.sm.mk, Zpz_sc00011.1.g00690.1.sm.mkhc, Zpz_sc00011.1.g00710.1.am.mk, Zpz_sc00011.1.g00760.1.sm.mk, Zpz_sc00011.1.g00770.1.sm.mkhc, Zpz_sc00011.1.g00810.1.es.mkhc, Zpz_sc00012.1.g00180.1.sm.mkhc, Zpz_sc00012.1.g00240.1.sm.mkhc, Zpz_sc00012.1.g00310.1.sm.mk, Zpz_sc00012.1.g00340.1.am.mk, Zpz_sc00012.1.g00360.1.sm.mk, Zpz_sc00012.1.g00390.1.am.mk, Zpz_sc00012.1.g00500.1.sm.mk, Zpz_sc00012.1.g00620.1.am.mk, Zpz_sc00012.1.g00750.1.am.mk, Zpz_sc00012.1.g00760.1.am.mk, Zpz_sc00012.1.g00770.1.sm.mkhc, Zpz_sc00012.1.g00840.1.sm.mkhc,
Zpz_sc00013.1.g00020.1.sm.mkhc, Zpz_sc00013.1.g00050.1.sm.mkhc, Zpz_sc00013.1.g00090.1.am.mkhc, Zpz_sc00013.1.g00100.1.sm.mkhc, Zpz_sc00013.1.g00110.1.sm.mkhc, Zpz_sc00013.1.g00200.1.am.mk, Zpz_sc00013.1.g00260.1.am.mk, Zpz_sc00013.1.g00270.1.am.mkhc, Zpz_sc00013.1.g00280.1.sm.mkhc, Zpz_sc00013.1.g00390.1.sm.mkhc, Zpz_sc00013.1.g00430.1.sm.mk, Zpz_sc00013.1.g00510.1.sm.mk, Zpz_sc00013.1.g00520.1.am.mk, Zpz_sc00013.1.g00540.1.sm.mkhc, Zpz_sc00013.1.g00570.1.am.mk, Zpz_sc00013.1.g00590.1.sm.mkhc, Zpz_sc00013.1.g00610.1.sm.mk, Zpz_sc00013.1.g00660.1.sm.mkhc, Zpz_sc00013.1.g00710.1.sm.mkhc, Zpz_sc00013.1.g00730.1.am.mkhc, Zpz_sc00013.1.g00830.1.sm.mkhc, Zpz_sc00013.1.g00890.1.am.mk, Zpz_sc00013.1.g00920.1.sm.mkhc, Zpz_sc00013.1.g00990.1.sm.mk, Zpz_sc00013.1.g01000.1.am.mk,
Zpz_sc00013.1.g01030.1.sm.mk, Zpz_sc00013.1.g01150.1.am.mk, Zpz_sc00013.1.g01170.1.am.mk, Zpz_sc00013.1.g01230.1.sm.mk, Zpz_sc00013.1.g01280.1.sm.mk, Zpz_sc00013.1.g01450.1.sm.mkhc, Zpz_sc00014.1.g00030.1.sm.mk, Zpz_sc00014.1.g00040.1.es.mkhc, Zpz_sc00014.1.g00120.1.am.mk, Zpz_sc00014.1.g00170.1.sm.mk, Zpz_sc00014.1.g00180.1.sm.mk, Zpz_sc00014.1.g00290.1.am.mk, Zpz_sc00014.1.g00330.1.sm.mkhc, Zpz_sc00014.1.g00550.1.am.mk, Zpz_sc00014.1.g00600.1.am.mk, Zpz_sc00015.1.g00100.1.am.mkhc, Zpz_sc00015.1.g00110.1.sm.mkhc, Zpz_sc00015.1.g00120.1.am.mk, Zpz_sc00015.1.g00280.1.am.mkhc, Zpz_sc00015.1.g00300.1.sm.mkhc, Zpz_sc00015.1.g00390.1.sm.mk, Zpz_sc00015.1.g00400.1.am.mk, Zpz_sc00015.1.g00410.1.am.mkhc, Zpz_sc00015.1.g00460.1.am.mk, Zpz_sc00015.1.g00560.1.sm.mk,
Zpz_sc00015.1.g00630.1.am.mk, Zpz_sc00015.1.g00680.1.am.mkhc, Zpz_sc00015.1.g00700.1.am.mk, Zpz_sc00015.1.g00710.1.am.mkhc, Zpz_sc00015.1.g00720.1.sm.mkhc, Zpz_sc00015.1.g00770.1.am.mk, Zpz_sc00015.1.g00840.1.sm.mk, Zpz_sc00015.1.g00940.1.sm.mk, Zpz_sc00015.1.g00990.1.sm.mk, Zpz_sc00015.1.g01000.1.am.mk, Zpz_sc00015.1.g01020.1.sm.mkhc, Zpz_sc00015.1.g01040.1.am.mk, Zpz_sc00016.1.g00030.1.sm.mkhc, Zpz_sc00016.1.g00040.1.am.mk, Zpz_sc00016.1.g00080.1.sm.mk, Zpz_sc00016.1.g00090.1.sm.mkhc, Zpz_sc00016.1.g00140.1.sm.mk, Zpz_sc00016.1.g00230.1.sm.mkhc, Zpz_sc00016.1.g00240.1.am.mk, Zpz_sc00016.1.g00270.1.sm.mk, Zpz_sc00016.1.g00310.1.am.mkhc, Zpz_sc00016.1.g00350.1.sm.mk, Zpz_sc00016.1.g00390.1.sm.mk, Zpz_sc00016.1.g00500.1.sm.mk, Zpz_sc00016.1.g00520.1.sm.mkhc,
Zpz_sc00016.1.g00600.1.am.mk, Zpz_sc00016.1.g00780.1.am.mk, Zpz_sc00016.1.g00870.1.sm.mkhc, Zpz_sc00016.1.g00980.1.am.mkhc, Zpz_sc00016.1.g01040.1.am.mk, Zpz_sc00016.1.g01060.1.sm.mkhc, Zpz_sc00016.1.g01100.1.sm.mk, Zpz_sc00016.1.g01130.1.sm.mk, Zpz_sc00016.1.g01140.1.sm.mk, Zpz_sc00016.1.g01160.1.sm.mkhc, Zpz_sc00016.1.g01170.1.sm.mk, Zpz_sc00016.1.g01240.1.am.mk, Zpz_sc00016.1.g01260.1.sm.mkhc, Zpz_sc00016.1.g01280.1.am.mkhc, Zpz_sc00016.1.g01320.1.sm.mk, Zpz_sc00016.1.g01360.1.am.mk, Zpz_sc00016.1.g01410.1.sm.mk, Zpz_sc00016.1.g01480.1.sm.mk, Zpz_sc00016.1.g01490.1.sm.mkhc, Zpz_sc00016.1.g01510.1.sm.mk, Zpz_sc00017.1.g00060.1.sm.mk, Zpz_sc00017.1.g00090.1.am.mk, Zpz_sc00017.1.g00150.1.sm.mkhc, Zpz_sc00017.1.g00250.1.sm.mkhc, Zpz_sc00017.1.g00320.1.am.mk,
Zpz_sc00017.1.g00340.1.am.mkhc, Zpz_sc00017.1.g00360.1.sm.mkhc, Zpz_sc00017.1.g00440.1.am.mkhc, Zpz_sc00017.1.g00460.1.sm.mk, Zpz_sc00017.1.g00490.1.am.mk, Zpz_sc00017.1.g00500.1.am.mk, Zpz_sc00017.1.g00560.1.am.mk, Zpz_sc00017.1.g00630.1.am.mkhc, Zpz_sc00017.1.g00680.1.am.mk, Zpz_sc00017.1.g00720.1.am.mk, Zpz_sc00017.1.g00730.1.sm.mk, Zpz_sc00017.1.g00750.1.sm.mkhc, Zpz_sc00017.1.g00800.1.sm.mkhc, Zpz_sc00017.1.g00950.1.am.mk, Zpz_sc00017.1.g00960.1.am.mk, Zpz_sc00017.1.g01020.1.am.mk, Zpz_sc00017.1.g01150.1.am.mk, Zpz_sc00017.1.g01270.1.sm.mkhc, Zpz_sc00017.1.g01310.1.am.mk, Zpz_sc00017.1.g01420.1.am.mkhc, Zpz_sc00017.1.g01430.1.sm.mkhc, Zpz_sc00017.1.g01440.1.am.mk, Zpz_sc00017.1.g01460.1.am.mk, Zpz_sc00017.1.g01500.1.sm.mkhc, Zpz_sc00018.1.g00120.1.am.mk,
Zpz_sc00018.1.g00150.1.am.mk, Zpz_sc00018.1.g00200.1.sm.mk, Zpz_sc00018.1.g00220.1.sm.mkhc, Zpz_sc00018.1.g00360.1.sm.mkhc, Zpz_sc00018.1.g00380.1.am.mk, Zpz_sc00018.1.g00390.1.sm.mkhc, Zpz_sc00018.1.g00500.1.am.mk, Zpz_sc00018.1.g00560.1.am.mkhc, Zpz_sc00018.1.g00570.1.am.mk, Zpz_sc00018.1.g00650.1.am.mkhc, Zpz_sc00018.1.g00660.1.sm.mk, Zpz_sc00018.1.g00800.1.am.mk, Zpz_sc00018.1.g00820.1.sm.mkhc, Zpz_sc00018.1.g00850.1.sm.mkhc, Zpz_sc00019.1.g00220.1.am.mkhc, Zpz_sc00019.1.g00340.1.am.mkhc, Zpz_sc00019.1.g00440.1.am.mk, Zpz_sc00019.1.g00460.1.am.mk, Zpz_sc00019.1.g00480.1.sm.mk, Zpz_sc00019.1.g00500.1.sm.mkhc, Zpz_sc00020.1.g00030.1.am.mk, Zpz_sc00020.1.g00040.1.sm.mkhc, Zpz_sc00020.1.g00060.1.sm.mkhc, Zpz_sc00020.1.g00140.1.sm.mkhc, Zpz_sc00020.1.g00170.1.am.mk,
Zpz_sc00020.1.g00280.1.sm.mkhc, Zpz_sc00020.1.g00290.1.am.mk, Zpz_sc00020.1.g00300.1.sm.mkhc, Zpz_sc00020.1.g00400.1.am.mk, Zpz_sc00020.1.g00420.1.am.mk, Zpz_sc00020.1.g00450.1.am.mk, Zpz_sc00020.1.g00550.1.sm.mkhc, Zpz_sc00020.1.g00600.1.sm.mk, Zpz_sc00020.1.g00630.1.am.mk, Zpz_sc00020.1.g00690.1.am.mkhc, Zpz_sc00020.1.g00730.1.sm.mkhc, Zpz_sc00020.1.g00740.1.sm.mk, Zpz_sc00020.1.g00800.1.am.mk, Zpz_sc00020.1.g00820.1.am.mk, Zpz_sc00020.1.g00850.1.sm.mkhc, Zpz_sc00020.1.g00930.1.am.mk, Zpz_sc00020.1.g00960.1.sm.mk, Zpz_sc00020.1.g01020.1.sm.mkhc, Zpz_sc00020.1.g01030.1.am.mk, Zpz_sc00020.1.g01090.1.sm.mk, Zpz_sc00020.1.g01160.1.am.mk, Zpz_sc00020.1.g01170.1.am.mk, Zpz_sc00020.1.g01180.1.sm.mk, Zpz_sc00020.1.g01200.1.am.mk, Zpz_sc00021.1.g00030.1.sm.mkhc,
Zpz_sc00021.1.g00060.1.am.mk, Zpz_sc00021.1.g00080.1.sm.mkhc, Zpz_sc00021.1.g00100.1.am.mk, Zpz_sc00021.1.g00240.1.sm.mk, Zpz_sc00021.1.g00280.1.sm.mk, Zpz_sc00021.1.g00440.1.sm.mk, Zpz_sc00021.1.g00460.1.sm.mk, Zpz_sc00021.1.g00530.1.am.mk, Zpz_sc00021.1.g00610.1.am.mk, Zpz_sc00021.1.g00640.1.sm.mk, Zpz_sc00021.1.g00660.1.sm.mk, Zpz_sc00022.1.g00290.1.sm.mkhc, Zpz_sc00022.1.g00310.1.sm.mkhc, Zpz_sc00022.1.g00340.1.am.mk, Zpz_sc00022.1.g00350.1.sm.mk, Zpz_sc00022.1.g00440.1.am.mk, Zpz_sc00022.1.g00510.1.sm.mkhc, Zpz_sc00022.1.g00520.1.am.mk, Zpz_sc00022.1.g00580.1.am.mk, Zpz_sc00022.1.g00620.1.sm.mk, Zpz_sc00022.1.g00640.1.sm.mk, Zpz_sc00022.1.g00710.1.am.mk, Zpz_sc00022.1.g00720.1.sm.mk, Zpz_sc00022.1.g00740.1.sm.mkhc, Zpz_sc00022.1.g00760.1.sm.mk,
Zpz_sc00022.1.g00770.1.am.mkhc, Zpz_sc00022.1.g00910.1.sm.mkhc, Zpz_sc00022.1.g00920.1.sm.mk, Zpz_sc00022.1.g00950.1.sm.mkhc, Zpz_sc00023.1.g00050.1.sm.mkhc, Zpz_sc00023.1.g00190.1.am.mk, Zpz_sc00023.1.g00430.1.sm.mkhc, Zpz_sc00024.1.g00040.1.am.mk, Zpz_sc00024.1.g00050.1.am.mk, Zpz_sc00024.1.g00150.1.am.mk, Zpz_sc00024.1.g00170.1.am.mk, Zpz_sc00024.1.g00220.1.am.mk, Zpz_sc00024.1.g00420.1.sm.mk, Zpz_sc00024.1.g00480.1.am.mkhc, Zpz_sc00024.1.g00500.1.sm.mk, Zpz_sc00024.1.g00550.1.am.mkhc, Zpz_sc00024.1.g00650.1.sm.mkhc, Zpz_sc00024.1.g00680.1.sm.mk, Zpz_sc00024.1.g00700.1.am.mk, Zpz_sc00024.1.g00710.1.am.mk, Zpz_sc00025.1.g00150.1.sm.mkhc, Zpz_sc00025.1.g00260.1.sm.mkhc, Zpz_sc00025.1.g00270.1.am.mk, Zpz_sc00025.1.g00410.1.am.mk, Zpz_sc00025.1.g00490.1.sm.mkhc,
Zpz_sc00026.1.g00020.1.am.mkhc, Zpz_sc00026.1.g00030.1.am.mk, Zpz_sc00026.1.g00060.1.sm.mkhc, Zpz_sc00026.1.g00200.1.am.mk, Zpz_sc00026.1.g00290.1.sm.mkhc, Zpz_sc00026.1.g00330.1.sm.mkhc, Zpz_sc00026.1.g00420.1.sm.mkhc, Zpz_sc00026.1.g00460.1.sm.mkhc, Zpz_sc00026.1.g00550.1.sm.mk, Zpz_sc00026.1.g00630.1.sm.mk, Zpz_sc00026.1.g00700.1.am.mkhc, Zpz_sc00026.1.g00760.1.am.mk, Zpz_sc00026.1.g00780.1.am.mkhc, Zpz_sc00026.1.g00790.1.am.mk, Zpz_sc00026.1.g00800.1.am.mk, Zpz_sc00026.1.g00840.1.sm.mkhc, Zpz_sc00026.1.g00890.1.am.mk, Zpz_sc00026.1.g00970.1.sm.mkhc, Zpz_sc00026.1.g01150.1.sm.mkhc, Zpz_sc00026.1.g01160.1.sm.mkhc, Zpz_sc00026.1.g01170.1.sm.mkhc, Zpz_sc00026.1.g01210.1.sm.mkhc, Zpz_sc00026.1.g01230.1.am.mk, Zpz_sc00027.1.g00040.1.am.mk, Zpz_sc00027.1.g00050.1.am.mk,
Zpz_sc00027.1.g00080.1.sm.mkhc, Zpz_sc00027.1.g00130.1.sm.mk, Zpz_sc00027.1.g00210.1.am.mk, Zpz_sc00027.1.g00300.1.am.mkhc, Zpz_sc00027.1.g00350.1.sm.mkhc, Zpz_sc00027.1.g00360.1.am.mk, Zpz_sc00027.1.g00560.1.sm.mk, Zpz_sc00027.1.g00570.1.sm.mkhc, Zpz_sc00027.1.g00580.1.sm.mk, Zpz_sc00027.1.g00640.1.sm.mk, Zpz_sc00027.1.g00810.1.sm.mk, Zpz_sc00027.1.g00860.1.am.mk, Zpz_sc00027.1.g00870.1.am.mk, Zpz_sc00027.1.g00960.1.am.mk, Zpz_sc00027.1.g00990.1.sm.mk, Zpz_sc00027.1.g01060.1.sm.mkhc, Zpz_sc00027.1.g01200.1.sm.mk, Zpz_sc00028.1.g00010.1.sm.mk, Zpz_sc00028.1.g00070.1.am.mk, Zpz_sc00028.1.g00270.1.sm.mk, Zpz_sc00028.1.g00340.1.sm.mk, Zpz_sc00028.1.g00350.1.am.mk, Zpz_sc00028.1.g00380.1.am.mk, Zpz_sc00029.1.g00020.1.am.mk, Zpz_sc00029.1.g00080.1.am.mk,
Zpz_sc00029.1.g00210.1.am.mkhc, Zpz_sc00029.1.g00230.1.sm.mkhc, Zpz_sc00029.1.g00250.1.sm.mkhc, Zpz_sc00029.1.g00320.1.sm.mkhc, Zpz_sc00029.1.g00340.1.am.mk, Zpz_sc00029.1.g00350.1.am.mk, Zpz_sc00029.1.g00400.1.sm.mkhc, Zpz_sc00029.1.g00410.1.sm.mkhc, Zpz_sc00029.1.g00420.1.sm.mk, Zpz_sc00029.1.g00450.1.am.mk, Zpz_sc00029.1.g00460.1.sm.mk, Zpz_sc00029.1.g00470.1.am.mk, Zpz_sc00029.1.g00530.1.sm.mk, Zpz_sc00029.1.g00590.1.sm.mkhc, Zpz_sc00029.1.g00620.1.sm.mkhc, Zpz_sc00029.1.g00660.1.sm.mk, Zpz_sc00029.1.g00810.1.sm.mkhc, Zpz_sc00029.1.g00820.1.sm.mk, Zpz_sc00029.1.g00860.1.sm.mkhc, Zpz_sc00029.1.g00870.1.am.mk, Zpz_sc00029.1.g00930.1.am.mk, Zpz_sc00029.1.g00940.1.sm.mk, Zpz_sc00029.1.g00950.1.sm.mkhc, Zpz_sc00029.1.g01060.1.es.mkhc, Zpz_sc00030.1.g00010.1.sm.mkhc,
Zpz_sc00030.1.g00060.1.sm.mk, Zpz_sc00030.1.g00250.1.sm.mkhc, Zpz_sc00030.1.g00360.1.sm.mkhc, Zpz_sc00030.1.g00370.1.sm.mk, Zpz_sc00030.1.g00400.1.sm.mk, Zpz_sc00030.1.g00420.1.sm.mk, Zpz_sc00030.1.g00430.1.am.mk, Zpz_sc00030.1.g00440.1.am.mk, Zpz_sc00030.1.g00460.1.am.mk, Zpz_sc00030.1.g00600.1.sm.mk, Zpz_sc00030.1.g00640.1.am.mkhc, Zpz_sc00030.1.g00650.1.sm.mk, Zpz_sc00030.1.g00660.1.sm.mk, Zpz_sc00030.1.g00690.1.sm.mkhc, Zpz_sc00030.1.g00730.1.am.mk, Zpz_sc00030.1.g00840.1.am.mk, Zpz_sc00031.1.g00010.1.am.mk, Zpz_sc00031.1.g00030.1.sm.mkhc, Zpz_sc00031.1.g00050.1.sm.mk, Zpz_sc00031.1.g00070.1.sm.mk, Zpz_sc00031.1.g00170.1.sm.mkhc, Zpz_sc00031.1.g00250.1.sm.mk, Zpz_sc00031.1.g00260.1.am.mk, Zpz_sc00031.1.g00290.1.sm.mkhc, Zpz_sc00031.1.g00370.1.sm.mkhc,
Zpz_sc00031.1.g00380.1.sm.mkhc, Zpz_sc00031.1.g00450.1.sm.mkhc, Zpz_sc00031.1.g00640.1.sm.mkhc, Zpz_sc00031.1.g00710.1.am.mk, Zpz_sc00031.1.g00720.1.am.mkhc, Zpz_sc00031.1.g00750.1.sm.mk, Zpz_sc00031.1.g00760.1.sm.mkhc, Zpz_sc00031.1.g00770.1.sm.mk, Zpz_sc00031.1.g00850.1.sm.mk, Zpz_sc00031.1.g00860.1.sm.mk, Zpz_sc00031.1.g00930.1.am.mk, Zpz_sc00031.1.g01030.1.sm.mk, Zpz_sc00031.1.g01040.1.sm.mkhc, Zpz_sc00031.1.g01050.1.sm.mk, Zpz_sc00031.1.g01060.1.am.mk, Zpz_sc00031.1.g01090.1.am.mk, Zpz_sc00031.1.g01160.1.sm.mkhc, Zpz_sc00031.1.g01170.1.am.mk, Zpz_sc00031.1.g01180.1.am.mk, Zpz_sc00031.1.g01190.1.sm.mk, Zpz_sc00032.1.g00090.1.sm.mk, Zpz_sc00032.1.g00170.1.sm.mkhc, Zpz_sc00032.1.g00190.1.sm.mk, Zpz_sc00032.1.g00210.1.am.mkhc, Zpz_sc00032.1.g00290.1.sm.mkhc,
Zpz_sc00032.1.g00300.1.am.mk, Zpz_sc00032.1.g00330.1.am.mk, Zpz_sc00032.1.g00340.1.am.mk, Zpz_sc00032.1.g00470.1.am.mk, Zpz_sc00032.1.g00480.1.sm.mkhc, Zpz_sc00032.1.g00560.1.sm.mkhc, Zpz_sc00032.1.g00630.1.am.mkhc, Zpz_sc00032.1.g00690.1.am.mk, Zpz_sc00032.1.g00700.1.am.mkhc, Zpz_sc00032.1.g00750.1.am.mk, Zpz_sc00032.1.g00760.1.sm.mkhc, Zpz_sc00032.1.g00770.1.am.mk, Zpz_sc00032.1.g00830.1.am.mk, Zpz_sc00033.1.g00010.1.am.mk, Zpz_sc00033.1.g00020.1.sm.mkhc, Zpz_sc00033.1.g00040.1.am.mk, Zpz_sc00033.1.g00240.1.sm.mk, Zpz_sc00033.1.g00270.1.am.mk, Zpz_sc00033.1.g00330.1.am.mk, Zpz_sc00033.1.g00360.1.am.mk, Zpz_sc00033.1.g00380.1.sm.mkhc, Zpz_sc00033.1.g00420.1.sm.mk, Zpz_sc00033.1.g00610.1.sm.mk, Zpz_sc00033.1.g00630.1.sm.mkhc, Zpz_sc00033.1.g00640.1.am.mk,
Zpz_sc00033.1.g00650.1.sm.mkhc, Zpz_sc00033.1.g00740.1.am.mk, Zpz_sc00033.1.g00770.1.sm.mkhc, Zpz_sc00033.1.g00790.1.sm.mk, Zpz_sc00033.1.g00960.1.sm.mk, Zpz_sc00034.1.g00030.1.sm.mk, Zpz_sc00034.1.g00040.1.sm.mk, Zpz_sc00034.1.g00050.1.sm.mkhc, Zpz_sc00034.1.g00090.1.am.mk, Zpz_sc00034.1.g00120.1.am.mkhc, Zpz_sc00034.1.g00130.1.sm.mk, Zpz_sc00034.1.g00240.1.sm.mk, Zpz_sc00034.1.g00280.1.sm.mkhc, Zpz_sc00034.1.g00290.1.sm.mk, Zpz_sc00034.1.g00450.1.am.mkhc, Zpz_sc00034.1.g00470.1.am.mk, Zpz_sc00034.1.g00480.1.am.mkhc, Zpz_sc00034.1.g00490.1.am.mk, Zpz_sc00034.1.g00570.1.am.mk, Zpz_sc00034.1.g00590.1.am.mk, Zpz_sc00034.1.g00620.1.sm.mk, Zpz_sc00034.1.g00630.1.am.mk, Zpz_sc00034.1.g00640.1.sm.mkhc, Zpz_sc00034.1.g00670.1.am.mk, Zpz_sc00034.1.g00680.1.sm.mk,
Zpz_sc00034.1.g00730.1.sm.mkhc, Zpz_sc00034.1.g00780.1.sm.mk, Zpz_sc00035.1.g00020.1.am.mk, Zpz_sc00035.1.g00030.1.am.mk, Zpz_sc00035.1.g00040.1.sm.mk, Zpz_sc00035.1.g00230.1.sm.mkhc, Zpz_sc00035.1.g00240.1.am.mk, Zpz_sc00035.1.g00260.1.sm.mk, Zpz_sc00035.1.g00280.1.sm.mk, Zpz_sc00035.1.g00380.1.sm.mk, Zpz_sc00035.1.g00400.1.am.mk, Zpz_sc00035.1.g00430.1.sm.mkhc, Zpz_sc00035.1.g00450.1.sm.mk, Zpz_sc00035.1.g00500.1.sm.mkhc, Zpz_sc00035.1.g00510.1.am.mk, Zpz_sc00035.1.g00810.1.am.mk, Zpz_sc00035.1.g00820.1.sm.mkhc, Zpz_sc00035.1.g00840.1.am.mk, Zpz_sc00036.1.g00080.1.am.mk, Zpz_sc00036.1.g00090.1.am.mk, Zpz_sc00036.1.g00110.1.am.mk, Zpz_sc00036.1.g00120.1.sm.mkhc, Zpz_sc00036.1.g00180.1.sm.mk, Zpz_sc00036.1.g00230.1.am.mk, Zpz_sc00036.1.g00290.1.sm.mkhc,
Zpz_sc00036.1.g00470.1.sm.mk, Zpz_sc00036.1.g00480.1.sm.mk, Zpz_sc00036.1.g00590.1.am.mk, Zpz_sc00036.1.g00630.1.sm.mk, Zpz_sc00036.1.g00640.1.sm.mk, Zpz_sc00036.1.g00660.1.sm.mk, Zpz_sc00036.1.g00700.1.sm.mk, Zpz_sc00036.1.g00710.1.am.mk, Zpz_sc00036.1.g00720.1.am.mk, Zpz_sc00036.1.g00870.1.sm.mk, Zpz_sc00036.1.g00990.1.sm.mkhc, Zpz_sc00036.1.g01020.1.sm.mkhc, Zpz_sc00036.1.g01060.1.am.mkhc, Zpz_sc00036.1.g01110.1.sm.mk, Zpz_sc00036.1.g01160.1.am.mk, Zpz_sc00037.1.g00050.1.sm.mkhc, Zpz_sc00037.1.g00170.1.am.mk, Zpz_sc00037.1.g00190.1.sm.mkhc, Zpz_sc00037.1.g00200.1.am.mk, Zpz_sc00037.1.g00230.1.sm.mkhc, Zpz_sc00037.1.g00240.1.am.mk, Zpz_sc00037.1.g00270.1.sm.mk, Zpz_sc00037.1.g00340.1.sm.mkhc, Zpz_sc00037.1.g00390.1.am.mk, Zpz_sc00039.1.g00080.1.am.mk,
Zpz_sc00039.1.g00090.1.sm.mk, Zpz_sc00039.1.g00180.1.am.mkhc, Zpz_sc00039.1.g00320.1.am.mk, Zpz_sc00039.1.g00490.1.am.mk, Zpz_sc00039.1.g00540.1.sm.mk, Zpz_sc00039.1.g00590.1.sm.mk, Zpz_sc00039.1.g00600.1.am.mk, Zpz_sc00039.1.g00620.1.sm.mkhc, Zpz_sc00039.1.g00630.1.sm.mk, Zpz_sc00039.1.g00650.1.sm.mkhc, Zpz_sc00039.1.g00700.1.sm.mkhc, Zpz_sc00039.1.g00710.1.am.mk, Zpz_sc00039.1.g00730.1.am.mk, Zpz_sc00039.1.g00950.1.am.mkhc, Zpz_sc00040.1.g00080.1.sm.mk, Zpz_sc00040.1.g00130.1.sm.mkhc, Zpz_sc00040.1.g00180.1.sm.mk, Zpz_sc00040.1.g00200.1.sm.mkhc, Zpz_sc00040.1.g00330.1.sm.mk, Zpz_sc00040.1.g00500.1.sm.mkhc, Zpz_sc00040.1.g00560.1.sm.mkhc, Zpz_sc00040.1.g00630.1.sm.mk, Zpz_sc00040.1.g00660.1.am.mk, Zpz_sc00041.1.g00080.1.am.mk, Zpz_sc00041.1.g00090.1.sm.mk,
Zpz_sc00041.1.g00220.1.sm.mkhc, Zpz_sc00041.1.g00250.1.sm.mk, Zpz_sc00041.1.g00380.1.am.mkhc, Zpz_sc00041.1.g00440.1.sm.mkhc, Zpz_sc00042.1.g00020.1.sm.mkhc, Zpz_sc00042.1.g00140.1.am.mk, Zpz_sc00042.1.g00150.1.am.mk, Zpz_sc00042.1.g00290.1.sm.mk, Zpz_sc00042.1.g00300.1.sm.mkhc, Zpz_sc00042.1.g00320.1.sm.mk, Zpz_sc00042.1.g00340.1.sm.mkhc, Zpz_sc00042.1.g00430.1.am.mk, Zpz_sc00043.1.g00160.1.am.mkhc, Zpz_sc00043.1.g00170.1.sm.mk, Zpz_sc00043.1.g00240.1.am.mk, Zpz_sc00043.1.g00250.1.am.mk, Zpz_sc00043.1.g00280.1.es.mkhc, Zpz_sc00044.1.g00010.1.sm.mkhc, Zpz_sc00044.1.g00020.1.am.mk, Zpz_sc00044.1.g00060.1.sm.mkhc, Zpz_sc00044.1.g00070.1.am.mk, Zpz_sc00044.1.g00090.1.am.mk, Zpz_sc00044.1.g00210.1.sm.mkhc, Zpz_sc00045.1.g00110.1.sm.mk, Zpz_sc00045.1.g00180.1.sm.mk,
Zpz_sc00045.1.g00210.1.sm.mk, Zpz_sc00045.1.g00310.1.es.mkhc, Zpz_sc00045.1.g00350.1.sm.mkhc, Zpz_sc00045.1.g00410.1.sm.mk, Zpz_sc00045.1.g00430.1.sm.mkhc, Zpz_sc00045.1.g00440.1.am.mk, Zpz_sc00045.1.g00520.1.sm.mkhc, Zpz_sc00045.1.g00550.1.am.mk, Zpz_sc00045.1.g00560.1.am.mk, Zpz_sc00045.1.g00620.1.sm.mkhc, Zpz_sc00045.1.g00630.1.am.mk, Zpz_sc00045.1.g00660.1.sm.mk, Zpz_sc00045.1.g00700.1.sm.mkhc, Zpz_sc00045.1.g00750.1.am.mk, Zpz_sc00046.1.g00030.1.am.mk, Zpz_sc00046.1.g00200.1.sm.mk, Zpz_sc00046.1.g00310.1.am.mk, Zpz_sc00046.1.g00320.1.sm.mk, Zpz_sc00046.1.g00340.1.am.mk, Zpz_sc00046.1.g00430.1.sm.mkhc, Zpz_sc00046.1.g00440.1.am.mkhc, Zpz_sc00046.1.g00470.1.am.mk, Zpz_sc00046.1.g00480.1.am.mk, Zpz_sc00046.1.g00560.1.am.mkhc, Zpz_sc00046.1.g00580.1.sm.mkhc,
Zpz_sc00046.1.g00630.1.sm.mk, Zpz_sc00046.1.g00720.1.sm.mkhc, Zpz_sc00046.1.g00730.1.am.mk, Zpz_sc00046.1.g00760.1.sm.mkhc, Zpz_sc00046.1.g00790.1.sm.mk, Zpz_sc00046.1.g00870.1.sm.mkhc, Zpz_sc00046.1.g00900.1.sm.mkhc, Zpz_sc00046.1.g00940.1.am.mkhc, Zpz_sc00046.1.g00950.1.am.mk, Zpz_sc00046.1.g00990.1.sm.mk, Zpz_sc00046.1.g01010.1.sm.mkhc, Zpz_sc00046.1.g01020.1.sm.mk, Zpz_sc00046.1.g01030.1.sm.mkhc, Zpz_sc00047.1.g00020.1.am.mkhc, Zpz_sc00047.1.g00130.1.am.mk, Zpz_sc00047.1.g00140.1.am.mkhc, Zpz_sc00047.1.g00150.1.sm.mkhc, Zpz_sc00047.1.g00280.1.sm.mk, Zpz_sc00047.1.g00310.1.sm.mkhc, Zpz_sc00047.1.g00320.1.sm.mkhc, Zpz_sc00047.1.g00350.1.sm.mkhc, Zpz_sc00047.1.g00510.1.am.mkhc, Zpz_sc00048.1.g00050.1.am.mk, Zpz_sc00048.1.g00070.1.sm.mkhc, Zpz_sc00048.1.g00150.1.am.mkhc

Regulon: Zpz_sc00148.1.g00590.1.sm.mk targets
